MapMan bin: Amino acid metabolism > biosynthesis > aspartate family > aspartate-derived amino acids > isoleucine
Species: Cucumis sativus L.
Database: MapMan bin assignment (PLAZA 5.0)
Identifier: 4.1.2.2.8
Parent bin: Amino acid metabolism > biosynthesis > aspartate family > aspartate-derived amino acids
Child terms with annotated genes: Amino acid metabolism > biosynthesis > aspartate family > aspartate-derived amino acids > isoleucine > threonine reactive imine intermediate deaminase (RidA) (2); Amino acid metabolism > biosynthesis > aspartate family > aspartate-derived amino acids > isoleucine > methionine gamma-lyase (2); Amino acid metabolism > biosynthesis > aspartate family > aspartate-derived amino acids > isoleucine > acetolactate synthase complex (3); Amino acid metabolism > biosynthesis > aspartate family > aspartate-derived amino acids > isoleucine > ketol-acid reductoisomerase (1); Amino acid metabolism > biosynthesis > aspartate family > aspartate-derived amino acids > isoleucine > dihydroxy-acid dehydratase (1); Amino acid metabolism > biosynthesis > aspartate family > aspartate-derived amino acids > isoleucine > valine/leucine/isoleucine aminotransferase (2)

Amino acid metabolism > biosynthesis > aspartate family > aspartate-derived amino acids > isoleucine > threonine reactive imine intermediate deaminase (RidA) (2):
- CsaV3_3G005070
- CsaV3_3G005080

Amino acid metabolism > biosynthesis > aspartate family > aspartate-derived amino acids > isoleucine > methionine gamma-lyase (2):
CsaV3_3G000880 CsaV3_5G001660

Amino acid metabolism > biosynthesis > aspartate family > aspartate-derived amino acids > isoleucine > acetolactate synthase complex (3):
CsaV3_1G000560 CsaV3_1G044260 CsaV3_5G014210

Amino acid metabolism > biosynthesis > aspartate family > aspartate-derived amino acids > isoleucine > ketol-acid reductoisomerase (1):
- CsaV3_7G005980

Amino acid metabolism > biosynthesis > aspartate family > aspartate-derived amino acids > isoleucine > dihydroxy-acid dehydratase (1):
- CsaV3_3G011200

Amino acid metabolism > biosynthesis > aspartate family > aspartate-derived amino acids > isoleucine > valine/leucine/isoleucine aminotransferase (2):
CsaV3_6G044420, CsaV3_2G025820
